A KEGG organism pathway
Organism: Vigna unguiculata (cowpea) (Eukaryotes > Plants > Eudicots > Pea family)
Projected from a reference pathway through KEGG orthologs, so not all of it need apply to this organism.

Interactions and regulation (reference wiring, genes placed by orthology)
- Key: -> activation, -| inhibition, => induced expression, =| repressed expression, --- binding, -+- dissociation, ..> indirect effect, -/- lost interaction, ... state change.
- 4-Aminobutanoate is linked to 114168626 [SLC32A] group (114168626 [SLC32A], 114173075 [SLC32A], 114173208 [SLC32A], 114183645 [SLC32A], 114184365 [SLC32A], 114188255 [SLC32A], 114189920 [SLC32A], 114190032 [SLC32A], 114190520 [SLC32A], 114192514 [SLC32A]) (relation type not given)
- Glycine is linked to 114168626 [SLC32A] group (relation type not given)

Genes
- AGB1 (114169926): guanine nucleotide-binding protein subunit beta-2 [K04536]
- 114168626: amino acid transporter AVT1I-like [K15015]
- 114173075: amino acid transporter AVT1A-like [K15015]
- 114173208: amino acid transporter AVT1I-like [K15015]
- 114183645: amino acid transporter AVT1I-like [K15015]
- 114184365: amino acid transporter AVT1D-like [K15015]
- 114188255: amino acid transporter AVT1I-like [K15015]
- 114189920: amino acid transporter AVT1A-like [K15015]
- 114190032: amino acid transporter AVT1C-like [K15015]
- 114190520: amino acid transporter AVT1A-like [K15015]
- 114192514: amino acid transporter AVT1C-like [K15015]

Name of this pathway: Neuroactive ligand signaling - Vigna unguiculata (cowpea)
KEGG pathway vun04082
Class: Environmental Information Processing > Signaling molecules and interaction
